Organism: Gossypium davidsonii. Proteins placed by automatic annotation (unreviewed entries).

Sub-pathway: malonyl-CoA from acetyl-CoA
Step 1 of 1: acetyl-CoA carboxytransferase (EC 2.1.3.15). Genes: accD (GodaCp030, A0A1L1WPH8), Godav_002787 (A0A7J8SXA3), Godav_025752 (A0A7J8TA89), Godav_029694 (A0A7J8TJH6)
  N(6)-carboxybiotinyl-L-lysyl-[protein] + acetyl-CoA = N(6)-biotinyl-L-lysyl-[protein] + malonyl-CoA [RHEA:54728]

Pathway: malonyl-CoA biosynthesis (lipid metabolism) in Gossypium davidsonii.
